Detoxification

Organism: Cynara cardunculus var. scolymus
Source: Plant Reactome R-CCD-9613003

Inferred computationally, by protein orthology, from the curated rice pathway; names of forms and residue numbers follow that pathway's proteins.

Parent pathway: Metabolism and regulation
Child pathways:
- Reactive oxygen species (ROS) homeostasis

Genes (sub-pathways included) (12): Ccrd_001889, Ccrd_002102, Ccrd_002564, Ccrd_007250, Ccrd_008172, Ccrd_009384, Ccrd_011597, Ccrd_016868, Ccrd_017340, Ccrd_019645, Ccrd_020666, Ccrd_020667
Oryza sativa Japonica Group genes: RBOHE, RBOHF